Pathway: Phenylalanine, tyrosine and tryptophan biosynthesis - Stenotrophomonas indicatrix
KEGG pathway sinc00400
Organism: Stenotrophomonas indicatrix (Prokaryotes > Bacteria > other Gammaproteobacteria > Stenotrophomonas)
Derived from the reference map by orthology, which does not show that the pathway is active here.
Class: Metabolism > Amino acid metabolism

Shikimate pathway, phosphoenolpyruvate + erythrose-4P => chorismate (module M00022, complete in this genome):
Step 1: Phosphoenolpyruvate + D-Erythrose 4-phosphate => 2-Dehydro-3-deoxy-D-arabino-heptonate 7-phosphate. Phosphoenolpyruvate + D-Erythrose 4-phosphate + H2O <=> 2-Dehydro-3-deoxy-D-arabino-heptonate 7-phosphate + Orthophosphate (R01826, EC 2.5.1.54). Catalysed by 3-deoxy-7-phosphoheptulonate synthase: aroH (DAIF1_08410), aroG (DAIF1_37490).
Step 2: 2-Dehydro-3-deoxy-D-arabino-heptonate 7-phosphate => 3-Dehydroquinate. 2-Dehydro-3-deoxy-D-arabino-heptonate 7-phosphate <=> 3-Dehydroquinate + Orthophosphate (R03083, EC 4.2.3.4). Catalysed by 3-dehydroquinate synthase: aroB (DAIF1_31610).
Step 3: 3-Dehydroquinate <=> 3-Dehydroshikimate. 3-Dehydroquinate <=> 3-Dehydroshikimate + H2O (R03084, EC 4.2.1.10). Catalysed by 3-dehydroquinate dehydratase I: DAIF1_01940, quiB (DAIF1_17840); 3-dehydroquinate dehydratase II: aroQ1 (DAIF1_37750).
Step 4: 3-Dehydroshikimate <=> Shikimate. Shikimate + NADP+ <=> 3-Dehydroshikimate + NADPH + H+ (R02413, EC 1.1.1.25). Catalysed by shikimate dehydrogenase: aroE (DAIF1_39980).
Step 5: Shikimate => Shikimate 3-phosphate. ATP + Shikimate <=> ADP + Shikimate 3-phosphate (R02412, EC 2.7.1.71). Catalysed by shikimate kinase: aroK (DAIF1_31600).
Step 6: Shikimate 3-phosphate <=> 5-O-(1-Carboxyvinyl)-3-phosphoshikimate. Phosphoenolpyruvate + Shikimate 3-phosphate <=> Orthophosphate + 5-O-(1-Carboxyvinyl)-3-phosphoshikimate (R03460, EC 2.5.1.19). Catalysed by 3-phosphoshikimate 1-carboxyvinyltransferase: aroA (DAIF1_26400).
Step 7: 5-O-(1-Carboxyvinyl)-3-phosphoshikimate => Chorismate. 5-O-(1-Carboxyvinyl)-3-phosphoshikimate <=> Chorismate + Orthophosphate (R01714, EC 4.2.3.5). Catalysed by chorismate synthase: aroC (DAIF1_29680).

Tryptophan biosynthesis, chorismate => tryptophan (module M00023, complete in this genome):
Step 1: Chorismate => Anthranilate. Chorismate + Ammonia <=> Anthranilate + Pyruvate + H2O (R00985, EC 4.1.3.27). Catalysed by anthranilate synthase component I: trpE (DAIF1_38490); anthranilate synthase component II: trpG (DAIF1_38470). Alternatively: Chorismate + L-Glutamine <=> Anthranilate + Pyruvate + L-Glutamate (R00986, EC 4.1.3.27). Catalysed by anthranilate synthase component I: trpE; anthranilate synthase component II: trpG.
Step 2: Anthranilate <=> N-(5-Phospho-D-ribosyl)anthranilate. N-(5-Phospho-D-ribosyl)anthranilate + Diphosphate <=> Anthranilate + 5-Phospho-alpha-D-ribose 1-diphosphate (R01073, EC 2.4.2.18). Catalysed by anthranilate phosphoribosyltransferase: trpD (DAIF1_38460).
Step 3: N-(5-Phospho-D-ribosyl)anthranilate <=> 1-(2-Carboxyphenylamino)-1-deoxy-D-ribulose 5-phosphate (R03509, EC 5.3.1.24). Catalysed by phosphoribosylanthranilate isomerase: trpF (DAIF1_29620).
Step 4: 1-(2-Carboxyphenylamino)-1-deoxy-D-ribulose 5-phosphate <=> Indoleglycerol phosphate. 1-(2-Carboxyphenylamino)-1-deoxy-D-ribulose 5-phosphate <=> Indoleglycerol phosphate + CO2 + H2O (R03508, EC 4.1.1.48). Catalysed by indole-3-glycerol phosphate synthase: trpC (DAIF1_38450).
Step 5: Indoleglycerol phosphate <=> L-Tryptophan. L-Serine + Indoleglycerol phosphate <=> L-Tryptophan + D-Glyceraldehyde 3-phosphate + H2O (R02722, EC 4.2.1.20). Catalysed by tryptophan synthase alpha chain: trpA (DAIF1_29520); tryptophan synthase beta chain: trpB (DAIF1_29540).

Phenylalanine biosynthesis, chorismate => phenylpyruvate => phenylalanine (module M00024, complete in this genome):
Step 1: Chorismate <=> Prephenate (R01715, EC 5.4.99.5). Catalysed by chorismate mutase / prephenate dehydratase: pheA (DAIF1_26410).
Step 2: Prephenate => Phenylpyruvate. Prephenate <=> Phenylpyruvate + H2O + CO2 (R01373, EC 4.2.1.51). Catalysed by chorismate mutase / prephenate dehydratase: pheA.
Step 3: Phenylpyruvate <=> L-Phenylalanine. L-Phenylalanine + 2-Oxoglutarate <=> Phenylpyruvate + L-Glutamate (R00694, EC 2.6.1.57, 2.6.1.9). Catalysed by histidinol-phosphate aminotransferase: hisC_2 (DAIF1_19300), hisC_3 (DAIF1_26830); aromatic-amino-acid transaminase: aspC_1 (DAIF1_00180).

Tyrosine biosynthesis, chorismate => HPP => tyrosine (module M00025, complete in this genome):
Step 1: Chorismate <=> Prephenate. Reaction R01715 (pheA), as in step 1 of module M00024.
Step 2: Prephenate <=> 3-(4-Hydroxyphenyl)pyruvate. Prephenate + NAD+ <=> 3-(4-Hydroxyphenyl)pyruvate + CO2 + NADH + H+ (R01728, EC 1.3.1.12). Catalysed by prephenate dehydrogenase: DAIF1_17580.
Step 3: 3-(4-Hydroxyphenyl)pyruvate <=> L-Tyrosine. L-Tyrosine + 2-Oxoglutarate <=> 3-(4-Hydroxyphenyl)pyruvate + L-Glutamate (R00734, EC 2.6.1.57, 2.6.1.9). Catalysed by histidinol-phosphate aminotransferase: hisC_2, hisC_3; aromatic-amino-acid transaminase: aspC_1.

Further reactions:
* Prephenate => L-Arogenate. Oxaloacetate + L-Arogenate <=> L-Aspartate + Prephenate (R01731, EC 2.6.1.57). Catalysed by aromatic-amino-acid transaminase: aspC_1.
* L-Arogenate => L-Phenylalanine. L-Arogenate <=> L-Phenylalanine + H2O + CO2 (R00691, EC 4.2.1.51). Catalysed by chorismate mutase / prephenate dehydratase: pheA.
* 3-Dehydroshikimate => 3,4-Dihydroxybenzoate. 3-Dehydroshikimate <=> 3,4-Dihydroxybenzoate + H2O (R01627, EC 4.2.1.118). Catalysed by 3-dehydroshikimate dehydratase: quiC (DAIF1_17820).
* Shikimate <=> 3-Dehydroshikimate. Shikimate + PQQ <=> 3-Dehydroshikimate + PQQH2 (R02415, EC 1.1.5.8). Catalysed by quinate dehydrogenase (quinone): quiA (DAIF1_17950).
* Indoleglycerol phosphate <=> Indole. Indoleglycerol phosphate <=> Indole + D-Glyceraldehyde 3-phosphate (R02340, EC 4.2.1.20). Catalysed by tryptophan synthase alpha chain: trpA; tryptophan synthase beta chain: trpB.
* Indole => L-Tryptophan. L-Serine + Indole <=> L-Tryptophan + H2O (R00674, EC 4.2.1.20). Catalysed by tryptophan synthase alpha chain: trpA; tryptophan synthase beta chain: trpB.
* L-Phenylalanine => L-Tyrosine. Tetrahydrobiopterin + L-Phenylalanine + Oxygen <=> Dihydrobiopterin + L-Tyrosine + H2O (R01795, EC 1.14.16.1). Catalysed by phenylalanine-4-hydroxylase: phhA (DAIF1_00450).
* Quinate <=> 3-Dehydroquinate. Quinate + PQQ <=> PQQH2 + 3-Dehydroquinate (R01873, EC 1.1.5.8). Catalysed by quinate dehydrogenase (quinone): quiA.

Modules complete in this genome:
* Shikimate pathway, phosphoenolpyruvate + erythrose-4P => chorismate (M00022)
* Tryptophan biosynthesis, chorismate => tryptophan (M00023)
* Phenylalanine biosynthesis, chorismate => phenylpyruvate => phenylalanine (M00024)
* Tyrosine biosynthesis, chorismate => HPP => tyrosine (M00025)
